MapMan bin: Coenzyme metabolism > thiamine pyrophosphate biosynthesis > hydroxymethylpyrimidine diphosphate biosynthesis
Species: Eragrostis curvula
Database: MapMan bin assignment (PLAZA 5.0)
Identifier: 7.2.1
Parent bin: Coenzyme metabolism > thiamine pyrophosphate biosynthesis
Child terms with annotated genes: Coenzyme metabolism > thiamine pyrophosphate biosynthesis > hydroxymethylpyrimidine diphosphate biosynthesis > hydroxymethylpyrimidine phosphate synthase (ThiC) (2); Coenzyme metabolism > thiamine pyrophosphate biosynthesis > hydroxymethylpyrimidine diphosphate biosynthesis > bifunctional hydroxymethylpyrimidine kinase and thiamine-phosphate diphosphorylase (Th1) (2); Coenzyme metabolism > thiamine pyrophosphate biosynthesis > hydroxymethylpyrimidine diphosphate biosynthesis > thiamine monophosphate phosphatase (Th2) (1)

Coenzyme metabolism > thiamine pyrophosphate biosynthesis > hydroxymethylpyrimidine diphosphate biosynthesis > hydroxymethylpyrimidine phosphate synthase (ThiC) (2):
EJB05_05202 EJB05_52991

Coenzyme metabolism > thiamine pyrophosphate biosynthesis > hydroxymethylpyrimidine diphosphate biosynthesis > bifunctional hydroxymethylpyrimidine kinase and thiamine-phosphate diphosphorylase (Th1) (2):
EJB05_02706, EJB05_02721

Coenzyme metabolism > thiamine pyrophosphate biosynthesis > hydroxymethylpyrimidine diphosphate biosynthesis > thiamine monophosphate phosphatase (Th2) (1):
EJB05_47573
